Glycerophospholipid metabolism in Methanocalculus chunghsingensis

Class: Membrane lipid metabolism. Proteins placed by automatic annotation (unreviewed entries).

Member: geranylgeranylglycerol-phosphate geranylgeranyltransferase (EC 2.5.1.42). Genes: RJ53_05085 (A0A8J7WA42)
  sn-3-O-(geranylgeranyl)glycerol 1-phosphate + (2E,6E,10E)-geranylgeranyl diphosphate = 2,3-bis-O-(geranylgeranyl)-sn-glycerol 1-phosphate + diphosphate [RHEA:18109]
Member: sn-glycerol-1-phosphate dehydrogenase (EC 1.1.1.261). Genes: egsA (RJ53_09670, A0A8J7W8K4)
  sn-glycerol 1-phosphate + NAD(+) = dihydroxyacetone phosphate + NADH + H(+) [RHEA:21412]
  sn-glycerol 1-phosphate + NADP(+) = dihydroxyacetone phosphate + NADPH + H(+) [RHEA:21416]
Member: phosphoglycerol geranylgeranyltransferase (EC 2.5.1.41). Genes: RJ53_02515 (A0A8J7W911)
  sn-glycerol 1-phosphate + (2E,6E,10E)-geranylgeranyl diphosphate = sn-3-O-(geranylgeranyl)glycerol 1-phosphate + diphosphate [RHEA:23404]
Member: CDP-2,3-bis-(O-geranylgeranyl)-sn-glycerol synthase (EC 2.7.7.67). Genes: carS (RJ53_00815, A0A8J8B3F0)
  2,3-bis-O-(geranylgeranyl)-sn-glycerol 1-phosphate + CTP + H(+) = CDP-2,3-bis-O-(geranylgeranyl)-sn-glycerol + diphosphate [RHEA:25690]
Member: 2,3-bis-O-geranylgeranyl-sn-glycero-phospholipid reductase (EC 1.3.7.11). Genes: RJ53_10940 (A0A8J7W7K6)
  a 2,3-bis-O-phytanyl-sn-glycerol 1-phospholipid + 8 A = a 2,3-bis-O-(geranylgeranyl)-sn-glycerol 1-phospholipid + 8 AH2 [RHEA:64376]
  CDP-2,3-bis-O-(geranylgeranyl)-sn-glycerol + 8 AH2 = CDP-2,3-bis-O-(phytanyl)-sn-glycerol + 8 A [RHEA:84207]
  archaetidylserine + 8 AH2 = 2,3-bis-O-phytanyl-sn-glycero-3-phospho-L-serine + 8 A [RHEA:84215]
  2,3-bis-O-(phytanyl)-sn-glycerol 1-phosphate + 8 oxidized 2[4Fe-4S]-[ferredoxin] = 2,3-bis-O-(geranylgeranyl)-sn-glycerol 1-phosphate + 8 reduced 2[4Fe-4S]-[ferredoxin] + 16 H(+) [RHEA:36159]
  a 2,3-bis-O-phytanyl-sn-glycerol 1-phospholipid + 8 oxidized 2[4Fe-4S]-[ferredoxin] = a 2,3-bis-O-(geranylgeranyl)-sn-glycerol 1-phospholipid + 8 reduced 2[4Fe-4S]-[ferredoxin] + 16 H(+) [RHEA:54324]
